Organism: Marchantia polymorpha
Source: MapMan bin assignment (MapMan store resource 538)

Genes assigned to this bin (1):
- mapoly0043s0124

MapMan bin: Redox homeostasis > glutathione-based redox regulation > glutathione biosynthesis > gamma-glutamyl:cysteine ligase
Identifier: 10.3.1.1
Parent bin: Redox homeostasis > glutathione-based redox regulation > glutathione biosynthesis
